Guanine degradation in Rhizobium chutanense

Class: Purine metabolism. Proteins placed by automatic annotation (unreviewed entries).

Sub-pathway: xanthine from guanine
Step 1 of 1: guanine deaminase (EC 3.5.4.3). Genes: guaD (CO666_04870, A0A2A6JIM0)
  guanine + H2O + H(+) = xanthine + NH4(+) [RHEA:14665]
